# Ribosome biogenesis in eukaryotes - Fusarium keratoplasticum
KEGG pathway fkr03008
Organism: Fusarium keratoplasticum (Eukaryotes > Fungi > Ascomycetes > Sordariomycetes)
The steps and any description are KEGG's general ones. This genome's genes are matched to them by orthology.
Class: Genetic Information Processing > Translation

Genes
- NCS57_00054800: Casein kinase II subunit beta [K03115]
- NCS57_00383400: Casein kinase II subunit beta [K03115]
- NCS57_00143700: hypothetical protein [K03097; EC 2.7.11.1]
- NCS57_00556400: U3 small nucleolar RNA-associated protein 22 [K14544]
- NCS57_00723700: hypothetical protein [K14545]
- NCS57_01065200: Utp12 domain-containing protein [K14546]
- NCS57_00162300: hypothetical protein [K14548]
- NCS57_00737900: hypothetical protein [K14549]
- NCS57_00624600: U3 small nucleolar RNA-associated protein 10 [K14550]
- NCS57_00136600: hypothetical protein [K14552]
- NCS57_00100500: hypothetical protein [K14553]
- NCS57_00247100: Utp21 domain-containing protein [K14554]
- NCS57_01139000: Utp13 domain-containing protein [K14555]
- NCS57_00587200: Utp12 domain-containing protein [K14556]
- NCS57_00581000: hypothetical protein [K14557]
- NCS57_01120900: Periodic tryptophan protein 2 [K14558]
- NCS57_00716500: U3 small nucleolar ribonucleoprotein MPP10 [K14559]
- NCS57_00756100: U3 small nucleolar ribonucleoprotein IMP3 [K14560]
- NCS57_00730700: Brix domain-containing protein [K14561]
- NCS57_01249200: RRNA 2'-O-methyltransferase fibrillarin [K14563; EC 2.1.1.-]
- NCS57_00684200: Nucleolar protein 58 [K14564]
- NCS57_00689300: Nucleolar protein 58 [K14565]
- NCS57_00721200: Ribonucloprotein [K12845]
- NCS57_01130100: H/ACA ribonucleoprotein complex subunit CBF5 [K11131; EC 5.4.99.-]
- NCS57_00760600: Ribosomal-L7Ae domain-containing protein [K11129]
- NCS57_00552800: H/ACA ribonucleoprotein complex subunit [K11128]
- NCS57_00990700: H/ACA ribonucleoprotein complex subunit NOP10 [K11130]
- NCS57_01130900: PINc domain-containing protein [K14566]
- NCS57_00398400: hypothetical protein [K14567]
- NCS57_00567500: RNase III domain-containing protein [K03685; EC 3.1.26.3]
- NCS57_00548800: Ribosomal RNA small subunit methyltransferase NEP1 [K14568; EC 2.1.1.260]
- NCS57_00260500: Bms1-type G domain-containing protein [K14569]
- NCS57_00131700: RNA cytidine acetyltransferase [K14521; EC 2.3.1.-]
- NCS57_00073500: hypothetical protein [K11108]
- NCS57_00425100: hypothetical protein [K01164; EC 3.1.26.5]
- NCS57_01038500: hypothetical protein [K14522; EC 3.1.26.5]
- NCS57_00849000: Ribonuclease P protein subunit [K03538; EC 3.1.26.5]
- NCS57_01233800: hypothetical protein [K03537; EC 3.1.26.5]
- NCS57_00282200: hypothetical protein [K14526; EC 3.1.26.5]
- NCS57_01119000: hypothetical protein [K14528; EC 3.1.26.5]
- NCS57_00031100: hypothetical protein [K03539; EC 3.1.26.5]
- NCS57_00067200: Exonuclease domain-containing protein [K14570; EC 3.1.-.-]
- NCS57_00760900: Exonuclease domain-containing protein [K14570; EC 3.1.-.-]
- NCS57_01137800: 5'-3' exoribonuclease 1 [K12618; EC 3.1.13.-]
- NCS57_00712500: 5'-3' exoribonuclease [K12619; EC 3.1.13.-]
- NCS57_00241400: Nucleolar GTP-binding protein 1 [K06943]
- NCS57_00043200: Nucleolar GTP-binding protein 2 [K14537]
- NCS57_00065200: CP-type G domain-containing protein [K14538]
- NCS57_00692700: hypothetical protein [K14571]
- NCS57_00625000: Midasin [K14572]
- NCS57_00888300: hypothetical protein [K14573]
- NCS57_00990600: 20S-pre-rRNA D-site endonuclease NOB1 [K11883]
- NCS57_00403100: Non-specific serine/threonine protein kinase [K14758; EC 2.7.11.1]
- NCS57_00074200: GTP-binding nuclear protein [K07936]
- NCS57_00690700: Exportin-1 [K14290]
- NCS57_00253500: 60S ribosomal export protein NMD3 [K07562]
- NCS57_00094700: hypothetical protein [K14284]
- NCS57_01169000: NTF2 domain-containing protein [K14285]
- NCS57_01042200: Eukaryotic translation initiation factor 6 [K03264]
- NCS57_00604100: hypothetical protein [K14574]
- NCS57_00882500: Tr-type G domain-containing protein [K14536; EC 3.6.5.-]
- NCS57_01129600: hypothetical protein [K14539; EC 3.6.1.-]
- NCS57_00236600: hypothetical protein [K14575]
- NCS57_01111300: Adenylate kinase isoenzyme 6-like protein [K18532; EC 2.7.4.3]
- NCS57_00657100: Serine/threonine-protein kinase RIO1 [K07178; EC 2.7.11.1]
- NCS57_00259000: Non-specific serine/threonine protein kinase [K07179; EC 2.7.11.1]
